Penicillin and cephalosporin biosynthesis - Rhizobium etli bv. mimosae Mim1
KEGG pathway rel00311
Organism: Rhizobium etli bv. mimosae Mim1 (Prokaryotes > Bacteria > Alphaproteobacteria > Rhizobium)
Derived from the reference map by orthology, which does not show that the pathway is active here.
Class: Metabolism > Biosynthesis of other secondary metabolites

Reactions:
- Penicillin => 6-Aminopenicillanate. Penicillin + H2O <=> Carboxylate + 6-Aminopenicillanate (R02170, EC 3.5.1.11). Catalysed by penicillin G amidase: REMIM1_PE00225, REMIM1_PC00099.
- Penicillin => Penicilloic acid. Penicillin + H2O <=> Penicilloic acid (R06363, EC 3.5.2.6). Catalysed by beta-lactamase class A: blaP (REMIM1_CH01222).
